Organism: Saccharum spontaneum
Source: MapMan bin assignment (PLAZA 5.0)

Genes assigned to this bin (4):
Sspon.05G0007420-3C, Sspon.05G0007420-1A, Sspon.05G0007420-1P, Sspon.05G0007420-2B

MapMan bin: Protein biosynthesis > translation elongation > eEF2 mRNA-translocation factor activity > regulatory eEF2 diphthamide-modification > diphthine amidation accessory protein (DPH7)
Identifier: 17.5.2.2.7
Parent bin: Protein biosynthesis > translation elongation > eEF2 mRNA-translocation factor activity > regulatory eEF2 diphthamide-modification
